# Selenocompound metabolism - Bacillus cereus biovar anthracis CI
KEGG pathway bal00450
Organism: Bacillus cereus biovar anthracis CI (Prokaryotes > Bacteria > Bacilli > Bacillus)
Genes are placed on KEGG's reference pathway by orthology. The organism may not use every step.
Class: Metabolism > Metabolism of other amino acids

Reactions:
  L-Selenocysteine => L-Alanine + Hydrogen selenide. L-Selenocysteine + Reduced acceptor <=> Hydrogen selenide + L-Alanine + Acceptor (R03599, EC 4.4.1.16). Catalysed by cysteine desulfurase / selenocysteine lyase: BACI_c49870.
  L-Seryl-tRNA(Sec) + Selenophosphoric acid => L-Selenocysteinyl-tRNA(Sec). L-Seryl-tRNA(Sec) + Selenophosphoric acid <=> L-Selenocysteinyl-tRNA(Sec) + Orthophosphate (R08219, EC 2.9.1.1). Catalysed by L-seryl-tRNA(Ser) seleniumtransferase: selA1 (BACI_c48520).
  Selenate => Adenylyl selenate. ATP + Selenate <=> Diphosphate + Adenylyl selenate (R04929, EC 2.7.7.4). Catalysed by sulfate adenylyltransferase: sat (BACI_c14630).
  L-Selenocysteine => L-Selenocystathionine. O-Phosphorylhomoserine + L-Selenocysteine <=> L-Selenocystathionine + Orthophosphate (R04944, EC 2.5.1.48). Catalysed by cystathionine gamma-synthase: BACI_c42240.
  L-Selenocystathionine => Selenohomocysteine. L-Selenocystathionine + H2O <=> Selenohomocysteine + Ammonia + Pyruvate (R04941, EC 4.4.1.13). Catalysed by cysteine-S-conjugate beta-lyase: metC1 (BACI_c42250); cysteine-S-conjugate beta-lyase: BACI_c49130.
  Selenohomocysteine => L-Selenomethionine. Selenohomocysteine + 5-Methyltetrahydropteroyltri-L-glutamate <=> L-Selenomethionine + Tetrahydropteroyltri-L-glutamate (R09365, EC 2.1.1.13, 2.1.1.14). Catalysed by 5-methyltetrahydrofolate--homocysteine methyltransferase: BACI_c42190; 5-methyltetrahydropteroyltriglutamate--homocysteine methyltransferase: metE1 (BACI_c39610); methionine synthase / methylenetetrahydrofolate reductase (NADH): metE2 (BACI_c42200).
  L-Selenomethionine => Methaneselenol. L-Selenomethionine + H2O <=> Methaneselenol + Ammonia + 2-Oxobutanoate (R04770, EC 4.4.1.11). Catalysed by methionine-gamma-lyase: megL (BACI_c46500).
  L-Selenomethionine => Selenomethionyl-tRNA(Met). ATP + L-Selenomethionine + tRNA(Met) <=> AMP + Diphosphate + Selenomethionyl-tRNA(Met) (R04773, EC 6.1.1.10). Catalysed by methionyl-tRNA synthetase: metRS (BACI_c00450), metG (BACI_c50470).
  L-Selenocysteine => L-Selenocystathionine. O-Succinyl-L-homoserine + L-Selenocysteine <=> L-Selenocystathionine + Succinate (R04946, EC 2.5.1.48). Catalysed by cystathionine gamma-synthase: BACI_c42240.
  Selenite => Hydrogen selenide. Hydrogen selenide + 3 NADP+ + 3 H2O <=> Selenite + 3 NADPH + 5 H+ (R03596, EC 1.8.1.9). Catalysed by thioredoxin reductase (NADPH): trxB4 (BACI_c51410).
  Methylselenic acid => Methaneselenol. 2 NADPH + 2 H+ + Methylselenic acid <=> 2 NADP+ + 2 H2O + Methaneselenol (R09372, EC 1.8.1.9). Catalysed by thioredoxin reductase (NADPH): trxB4.
